One subsystem of Gut microbiome atlas model msp_0632, a genome-scale metabolic model of unclassified Ruminococcaceae (metagenomic species pangenome msp_0632): 19 reactions.
The model file names no subsystems; reactions are grouped by the subsystem or pathway that their identifiers have in BiGG, VMH, KEGG or MetaCyc, so a group may be only a fragment of its pathway.

1. serine O-acetyltransferase, EC 2.3.1.30
   Acetyl-CoA + L-Serine -> CoA + O-Acetyl-L-serine  (cytosol)

2. L-Cysteine L-homocysteine-lyase (deaminating), EC 4.1.99.1, 4.4.1.1, 4.4.1.8
   H2O + L-Cysteine -> NH3 + Pyruvate + H2S  (cytosol)

3. L-Cystine Lysteine-lyase (deaminating), EC 4.4.1.1, 4.4.1.8
   H2O + L-Cystine <-> NH3 + Pyruvate + Thiocysteine  (cytosol)

4. O-Acetyl-L-homoserine acetate-lyase (adding methanethiol), EC 2.5.1.49, 4.2.99.8, 4.2.99.10
   H2S + O-Acetyl-L-homoserine -> Acetate + H+ + Homocysteine  (cytosol)

5. O-Acetyl-L-homoserine succinate-lyase (adding cysteine), EC 2.5.1.49, 4.2.99.9
   L-Cysteine + O-Acetyl-L-homoserine <-> Acetate + Cystathionine  (cytosol)

6. 5-Methyltetrahydropteroyltri-L-glutamate:L-homocysteine, EC 2.1.1.14
   5-Methyltetrahydropteroyltri-L-glutamate + Homocysteine -> L-Methionine + Tetrahydropteroyltri-L-glutamate  (cytosol)

7. ATP:L-methione S-adenosyltransferase, EC 2.5.1.6
   H2O + ATP + L-Methionine <-> Phosphate + PPi + S-Adenosyl-L-methionine  (cytosol)

8. S-Adenosyl-L-methionine:DNA (cytosine-5-)-methyltransferase, EC 2.1.1.37
   S-Adenosyl-L-methionine + DNA cytosine -> S-Adenosyl-homocysteine + H+ + DNA 5-methylcytosine  (cytosol)

9. S-Adenosyl-L-homocysteine homocysteinylribohydrolase, EC 3.2.2.9
   H2O + S-Adenosyl-homocysteine <-> Adenine + S-Ribosylhomocysteine  (cytosol)

10. Methylthioadenosine methylthioribohydrolase, EC 3.2.2.16, 3.2.2.9
   H2O + 5-Methylthioadenosine <-> Adenine + 5-Methylthio-D-ribose  (cytosol)

11. O-Succinyl-L-homoserine succinate-lyase (adding cysteine), EC 2.5.1.48, 4.2.99.9, 2.5.1.-
   H2S + O-Succinyl-L-homoserine -> Succinate + H+ + Homocysteine  (cytosol)

12. Acetyl-CoA:L-homoserine O-acetyltransferase, EC 2.3.1.31
   Acetyl-CoA + L-Homoserine -> CoA + O-Acetyl-L-homoserine  (cytosol)

13. O-Acetyl-L-homoserine acetate-lyase (adding methanethiol), EC 2.5.1.49
   H2S2O3 + O-Acetyl-L-homoserine + trdrd -> Acetate + Sulfite + Homocysteine + trdox  (cytosol)

14. Succinyl-CoA:L-homoserine O-succinyltransferase, EC 2.3.1.46
   Succinyl-CoA + L-Homoserine -> CoA + O-Succinyl-L-homoserine  (cytosol)

15. O-Succinyl-L-homoserine succinate-lyase (adding cysteine), EC 2.5.1.48, 4.2.99.9
   H2O + O-Succinyl-L-homoserine -> NH3 + Succinate + H+ + 2-Oxobutyrate  (cytosol)

16. L-Cysteine:2-oxoglutarate aminotransferase, EC 2.6.1.3, 2.6.1.1
   2-Oxoglutarate + L-Cysteine <-> L-Glutamate + Mercaptopyruvate  (cytosol)

17. L-Cysteate:2-oxoglutarate aminotransferase, EC 2.6.1.1
   2-Oxoglutarate + L-Cysteate <-> L-Glutamate + 3-Sulfopyruvate  (cytosol)

18. 3-Sulfino-L-alanine:2-oxoglutarate aminotransferase, EC 2.6.1.1
   L-Glutamate + 3-Sulfinopyruvate -> 2-Oxoglutarate + 3-Sulfinoalanine  (cytosol)

19. 3-Mercaptolactate:NAD+ oxidoreductase, EC 1.1.1.27
   NADH + H+ + Mercaptopyruvate -> NAD + 3-Mercaptolactate  (cytosol)

Subsystem: Cysteine and methionine metabolism